L-cysteine biosynthesis in Chlamydomonas schloesseri

Class: Amino-acid biosynthesis. Proteins placed by automatic annotation (unreviewed entries).

Other members. Genes: HYH02_005425 (A0A835WL45), HYH02_004461 (A0A836B872)
